Organism: Algoriphagus hitonicola. Proteins placed by automatic annotation (unreviewed entries).

Sub-pathway: (S)-malate from fumarate
Step 1 of 1: fumarate hydratase (EC 4.2.1.2). Genes: fumC (SAMN04487988_104198, A0A1I2SAK1)
  (S)-malate = fumarate + H2O [RHEA:12460]

Sub-pathway: isocitrate from oxaloacetate
Step 1 of 2: citrate synthase (unknown stereospecificity) (EC 2.3.3.16); citrate (Si)-synthase (EC 2.3.3.1). Genes: SAMN04487988_11829 (A0A1I2XE07)
  oxaloacetate + acetyl-CoA + H2O = citrate + CoA + H(+) [RHEA:16845]
Step 2 of 2: aconitate hydratase (EC 4.2.1.3). Genes: SAMN04487988_101177 (A0A1I2NKD7), SAMN04487988_106168 (A0A1I2TR79)
  citrate = D-threo-isocitrate [RHEA:10336]

Sub-pathway: succinate from succinyl-CoA (ligase route)
Step 1 of 1: succinate--CoA ligase (ADP-forming) (EC 6.2.1.5); succinate--CoA ligase (GDP-forming) (EC 6.2.1.4). Genes: sucC (SAMN04487988_11415, A0A1I2WRS2), sucD (SAMN04487988_11550, A0A1I2WZT0)
  succinate + ATP + CoA = succinyl-CoA + ADP + phosphate [RHEA:17661]
  GTP + succinate + CoA = succinyl-CoA + GDP + phosphate [RHEA:22120]

Pathway: tricarboxylic acid cycle (carbohydrate metabolism) in Algoriphagus hitonicola.
